61621 (GEMsforTrophicLevels): Acyl-CoA hydrolysis
Organism: Rhinopithecus bieti
64 reactions and 6 genes.

1. HMR_0154, EC 3.1.2.2
   H2O + propanoyl-CoA => CoA + H+ + propanoate  (cytosol)
   Genes: LOC108536227 or ENSRBIG00000031474 or LOC108512616 or ACOT7 or BAAT
   Evidence: PMID 11013297

2. HMR_0189, EC 3.1.2.2
   H2O + lauroyl-CoA => CoA + H+ + lauric acid  (cytosol)
   Genes: LOC108536227 or ENSRBIG00000031474 or ACOT7 or BAAT

3. Palmitoyl Coenzyme A Hydrolase (HMR_0193), EC 3.1.2.2
   H2O + tridecanoyl-CoA => CoA + H+ + tridecylic acid  (cytosol)
   Genes: LOC108536227 or ENSRBIG00000031474 or ACOT7 or BAAT

4. HMR_0197, EC 3.1.2.2
   H2O + myristoyl-CoA => CoA + H+ + myristic acid  (cytosol)
   Genes: LOC108536227 or ENSRBIG00000031474 or ACOT7 or BAAT

5. Palmitoyl Coenzyme A Hydrolase (HMR_0201), EC 3.1.2.2
   (9E)-tetradecenoyl-CoA + H2O => (9E)-tetradecenoic acid + CoA + H+  (cytosol)
   Genes: LOC108536227 or ENSRBIG00000031474 or ACOT7 or BAAT

6. Palmitoyl Coenzyme A Hydrolase (HMR_0206), EC 3.1.2.2
   (7Z)-tetradecenoyl-CoA + H2O => (7Z)-tetradecenoic acid + CoA + H+  (cytosol)
   Genes: LOC108536227 or ENSRBIG00000031474 or ACOT7 or BAAT

7. Palmitoyl Coenzyme A Hydrolase (HMR_0210), EC 3.1.2.2
   5-tetradecenoyl-CoA + H2O => CoA + H+ + physeteric acid  (cytosol)
   Genes: LOC108536227 or ENSRBIG00000031474 or ACOT7 or BAAT

8. Palmitoyl Coenzyme A Hydrolase (HMR_0214), EC 3.1.2.2
   H2O + pentadecanoyl-CoA => CoA + H+ + pentadecylic acid  (cytosol)
   Genes: LOC108536227 or ENSRBIG00000031474 or ACOT7 or BAAT

9. HMR_0223, EC 3.1.2.2
   H2O + palmitoyl-CoA => CoA + H+ + palmitate  (cytosol)
   Genes: LOC108536227 or ENSRBIG00000031474 or ACOT7 or BAAT

10. HMR_0230, EC 3.1.2.2
   H2O + palmitoleoyl-CoA => CoA + H+ + palmitolate  (cytosol)
   Genes: LOC108536227 or ENSRBIG00000031474 or ACOT7 or BAAT

11. Palmitoyl Coenzyme A Hydrolase (HMR_0234), EC 3.1.2.2
   7-hexadecenoyl-CoA + H2O => 7-palmitoleic acid + CoA + H+  (cytosol)
   Genes: LOC108536227 or ENSRBIG00000031474 or ACOT7 or BAAT

12. Palmitoyl Coenzyme A Hydrolase (HMR_0238), EC 3.1.2.2
   H2O + heptadecanoyl-CoA => CoA + H+ + margaric acid  (cytosol)
   Genes: LOC108536227 or ENSRBIG00000031474 or ACOT7 or BAAT

13. Palmitoyl Coenzyme A Hydrolase (HMR_0242), EC 3.1.2.2
   (10Z)-heptadecenoyl-CoA + H2O => (10Z)-heptadecenoic acid + CoA + H+  (cytosol)
   Genes: LOC108536227 or ENSRBIG00000031474 or ACOT7 or BAAT

14. Palmitoyl Coenzyme A Hydrolase (HMR_0246), EC 3.1.2.2
   9-heptadecenoyl-CoA + H2O => 9-heptadecylenic acid + CoA + H+  (cytosol)
   Genes: LOC108536227 or ENSRBIG00000031474 or ACOT7 or BAAT

15. HMR_0250, EC 3.1.2.2
   H2O + stearoyl-CoA => CoA + H+ + stearate  (cytosol)
   Genes: LOC108536227 or ENSRBIG00000031474 or ACOT7 or BAAT
   Evidence: PMID 10092594, 9153233, 16103133, 16940157, 10578051

16. Palmitoyl Coenzyme A Hydrolase (HMR_0256), EC 3.1.2.2
   (13Z)-octadecenoyl-CoA + H2O => (13Z)-octadecenoic acid + CoA + H+  (cytosol)
   Genes: LOC108536227 or ENSRBIG00000031474 or ACOT7 or BAAT

17. Palmitoyl Coenzyme A Hydrolase (HMR_0260), EC 3.1.2.2
   cis-vaccenoyl-CoA + H2O => cis-vaccenic acid + CoA + H+  (cytosol)
   Genes: LOC108536227 or ENSRBIG00000031474 or ACOT7 or BAAT

18. HMR_0264, EC 3.1.2.2
   H2O + oleoyl-CoA => CoA + H+ + oleate  (cytosol)
   Genes: LOC108536227 or ENSRBIG00000031474 or ACOT7 or BAAT

19. Palmitoyl Coenzyme A Hydrolase (HMR_0268), EC 3.1.2.2
   (9E)-octadecenoyl-CoA + H2O => CoA + elaidate + H+  (cytosol)
   Genes: LOC108536227 or ENSRBIG00000031474 or ACOT7 or BAAT

20. Palmitoyl Coenzyme A Hydrolase (HMR_0272), EC 3.1.2.2
   (7Z)-octadecenoyl-CoA + H2O => (7Z)-octadecenoic acid + CoA + H+  (cytosol)
   Genes: LOC108536227 or ENSRBIG00000031474 or ACOT7 or BAAT

21. Palmitoyl Coenzyme A Hydrolase (HMR_0276), EC 3.1.2.2
   (6Z,9Z)-octadecadienoyl-CoA + H2O => (6Z,9Z)-octadecadienoic acid + CoA + H+  (cytosol)
   Genes: LOC108536227 or ENSRBIG00000031474 or ACOT7 or BAAT

22. Palmitoyl Coenzyme A Hydrolase (HMR_0280), EC 3.1.2.2
   H2O + nonadecanoyl-CoA => CoA + H+ + nonadecylic acid  (cytosol)
   Genes: LOC108536227 or ENSRBIG00000031474 or ACOT7 or BAAT

23. HMR_0284, EC 3.1.2.2
   eicosanoyl-CoA + H2O => CoA + eicosanoate + H+  (cytosol)
   Genes: LOC108536227 or ENSRBIG00000031474 or ACOT7 or BAAT
   Evidence: PMID 10092594, 9153233, 16103133, 16940157, 10578051

24. Palmitoyl Coenzyme A Hydrolase (HMR_0290), EC 3.1.2.2
   (13Z)-eicosenoyl-CoA + H2O => (13Z)-eicosenoic acid + CoA + H+  (cytosol)
   Genes: LOC108536227 or ENSRBIG00000031474 or ACOT7 or BAAT

25. HMR_0294, EC 3.1.2.2
   (11Z)-eicosenoyl-CoA + H2O => cis-gondoic acid + CoA + H+  (cytosol)
   Genes: LOC108536227 or ENSRBIG00000031474 or ACOT7 or BAAT

26. Palmitoyl Coenzyme A Hydrolase (HMR_0298), EC 3.1.2.2
   9-eicosenoyl-CoA + H2O => 9-eicosenoic acid + CoA + H+  (cytosol)
   Genes: LOC108536227 or ENSRBIG00000031474 or ACOT7 or BAAT

27. Palmitoyl Coenzyme A Hydrolase (HMR_0302), EC 3.1.2.2
   (8Z,11Z)-eicosadienoyl-CoA + H2O => 8,11-eicosadienoic acid + CoA + H+  (cytosol)
   Genes: LOC108536227 or ENSRBIG00000031474 or ACOT7 or BAAT

28. Palmitoyl Coenzyme A Hydrolase (HMR_0306), EC 3.1.2.2
   (5Z,8Z,11Z)-eicosatrienoyl-CoA + H2O => CoA + H+ + mead acid  (cytosol)
   Genes: LOC108536227 or ENSRBIG00000031474 or ACOT7 or BAAT

29. Palmitoyl Coenzyme A Hydrolase (HMR_0310), EC 3.1.2.2
   H2O + heneicosanoyl-CoA => CoA + H+ + henicosanoic acid  (cytosol)
   Genes: LOC108536227 or ENSRBIG00000031474 or ACOT7 or BAAT

30. HMR_0314, EC 3.1.2.2
   docosanoyl-CoA + H2O => behenic acid + CoA + H+  (cytosol)
   Genes: LOC108536227 or ENSRBIG00000031474 or ACOT7 or BAAT
   Evidence: PMID 10092594, 9153233, 16103133, 16940157, 10578051

31. HMR_0320, EC 3.1.2.2
   (13Z)-docosenoyl-CoA + H2O => cis-erucic acid + CoA + H+  (cytosol)
   Genes: LOC108536227 or ENSRBIG00000031474 or ACOT7 or BAAT

32. Palmitoyl Coenzyme A Hydrolase (HMR_0324), EC 3.1.2.2
   (11Z)-docosenoyl-CoA + H2O => cis-cetoleic acid + CoA + H+  (cytosol)
   Genes: LOC108536227 or ENSRBIG00000031474 or ACOT7 or BAAT

33. Palmitoyl Coenzyme A Hydrolase (HMR_0328), EC 3.1.2.2
   H2O + tricosanoyl-CoA => CoA + H+ + tricosanoic acid  (cytosol)
   Genes: LOC108536227 or ENSRBIG00000031474 or ACOT7 or BAAT

34. HMR_0332, EC 3.1.2.2
   H2O + tetracosanoyl-CoA => CoA + H+ + lignocerate  (cytosol)
   Genes: LOC108536227 or ENSRBIG00000031474 or ACOT7 or BAAT
   Evidence: PMID 10092594, 9153233, 16103133, 16940157, 10578051

35. HMR_0338, EC 3.1.2.2
   (15Z)-tetracosenoyl-CoA + H2O => CoA + H+ + nervonic acid  (cytosol)
   Genes: LOC108536227 or ENSRBIG00000031474 or ACOT7 or BAAT

36. HMR_0342, EC 3.1.2.2
   H2O + hexacosanoyl-CoA => cerotic acid + CoA + H+  (cytosol)
   Genes: LOC108536227 or ENSRBIG00000031474 or ACOT7 or BAAT

37. Palmitoyl Coenzyme A Hydrolase (HMR_0346), EC 3.1.2.2
   H2O + hexacosenoyl-CoA => CoA + H+ + ximenic acid  (cytosol)
   Genes: LOC108536227 or ENSRBIG00000031474 or ACOT7 or BAAT

38. HMR_0350, EC 3.1.2.2
   H2O + linolenoyl-CoA => CoA + H+ + linolenate  (cytosol)
   Genes: LOC108536227 or ENSRBIG00000031474 or ACOT7 or BAAT

39. Palmitoyl Coenzyme A Hydrolase (HMR_0354), EC 3.1.2.2
   (6Z,9Z,12Z,15Z)-octadecatetraenoyl-CoA + H2O => CoA + H+ + stearidonic acid  (cytosol)
   Genes: LOC108536227 or ENSRBIG00000031474 or ACOT7 or BAAT

40. Palmitoyl Coenzyme A Hydrolase (HMR_0358), EC 3.1.2.2
   (8Z,11Z,14Z,17Z)-eicosatetraenoyl-CoA + H2O => CoA + H+ + omega-3-arachidonic acid  (cytosol)
   Genes: LOC108536227 or ENSRBIG00000031474 or ACOT7 or BAAT

41. Palmitoyl Coenzyme A Hydrolase (HMR_0362), EC 3.1.2.2
   (5Z,8Z,11Z,14Z,17Z)-eicosapentaenoyl-CoA + H2O => CoA + EPA + H+  (cytosol)
   Genes: LOC108536227 or ENSRBIG00000031474 or ACOT7 or BAAT

42. Palmitoyl Coenzyme A Hydrolase (HMR_0366), EC 3.1.2.2
   (7Z,10Z,13Z,16Z,19Z)-docosapentaenoyl-CoA + H2O => CoA + DPA + H+  (cytosol)
   Genes: LOC108536227 or ENSRBIG00000031474 or ACOT7 or BAAT

43. Palmitoyl Coenzyme A Hydrolase (HMR_0370), EC 3.1.2.2
   (9Z,12Z,15Z,18Z,21Z)-tetracosapentaenoyl-CoA + H2O => (9Z,12Z,15Z,18Z,21Z)-TPA + CoA + H+  (cytosol)
   Genes: LOC108536227 or ENSRBIG00000031474 or ACOT7 or BAAT

44. Palmitoyl Coenzyme A Hydrolase (HMR_0374), EC 3.1.2.2
   (6Z,9Z,12Z,15Z,18Z,21Z)-tetracosahexaenoyl-CoA + H2O => (6Z,9Z,12Z,15Z,18Z,21Z)-THA + CoA + H+  (cytosol)
   Genes: LOC108536227 or ENSRBIG00000031474 or ACOT7 or BAAT

45. Palmitoyl Coenzyme A Hydrolase (HMR_0378), EC 3.1.2.2
   (4Z,7Z,10Z,13Z,16Z,19Z)-docosahexaenoyl-CoA + H2O => CoA + DHA + H+  (cytosol)
   Genes: LOC108536227 or ENSRBIG00000031474 or ACOT7 or BAAT

46. Palmitoyl Coenzyme A Hydrolase (HMR_0382), EC 3.1.2.2
   (11Z,14Z,17Z)-eicosatrienoyl-CoA + H2O => (11Z,14Z,17Z)-eicosatrienoic acid + CoA + H+  (cytosol)
   Genes: LOC108536227 or ENSRBIG00000031474 or ACOT7 or BAAT

47. Palmitoyl Coenzyme A Hydrolase (HMR_0386), EC 3.1.2.2
   13,16,19-docosatrienoyl-CoA + H2O => 13,16,19-docosatrienoic acid + CoA + H+  (cytosol)
   Genes: LOC108536227 or ENSRBIG00000031474 or ACOT7 or BAAT

48. Palmitoyl Coenzyme A Hydrolase (HMR_0390), EC 3.1.2.2
   10,13,16,19-docosatetraenoyl-CoA + H2O => 10,13,16,19-docosatetraenoic acid + CoA + H+  (cytosol)
   Genes: LOC108536227 or ENSRBIG00000031474 or ACOT7 or BAAT

49. Palmitoyl Coenzyme A Hydrolase (HMR_0394), EC 3.1.2.2
   12,15,18,21-tetracosatetraenoyl-CoA + H2O => 12,15,18,21-tetracosatetraenoic acid + CoA + H+  (cytosol)
   Genes: LOC108536227 or ENSRBIG00000031474 or ACOT7 or BAAT

50. HMR_0398, EC 3.1.2.2
   H2O + linoleoyl-CoA => CoA + H+ + linoleate  (cytosol)
   Genes: LOC108536227 or ENSRBIG00000031474 or ACOT7 or BAAT

51. HMR_0402, EC 3.1.2.2
   gamma-linolenoyl-CoA + H2O => CoA + gamma-linolenate + H+  (cytosol)
   Genes: LOC108536227 or ENSRBIG00000031474 or ACOT7 or BAAT

52. Palmitoyl Coenzyme A Hydrolase (HMR_0406), EC 3.1.2.2
   dihomo-gamma-linolenoyl-CoA + H2O => CoA + dihomo-gamma-linolenate + H+  (cytosol)
   Genes: LOC108536227 or ENSRBIG00000031474 or ACOT7 or BAAT

53. Palmitoyl Coenzyme A Hydrolase (HMR_0410), EC 3.1.2.2
   arachidonyl-CoA + H2O => arachidonate + CoA + H+  (cytosol)
   Genes: LOC108536227 or ENSRBIG00000031474 or ACOT7 or BAAT

54. Palmitoyl Coenzyme A Hydrolase (HMR_0414), EC 3.1.2.2
   (7Z,10Z,13Z,16Z)-docosatetraenoyl-CoA + H2O => adrenic acid + CoA + H+  (cytosol)
   Genes: LOC108536227 or ENSRBIG00000031474 or ACOT7 or BAAT

55. Palmitoyl Coenzyme A Hydrolase (HMR_0418), EC 3.1.2.2
   (9Z,12Z,15Z,18Z)-tetracosatetraenoyl-CoA + H2O => (9Z,12Z,15Z,18Z)-TTA + CoA + H+  (cytosol)
   Genes: LOC108536227 or ENSRBIG00000031474 or ACOT7 or BAAT

56. Palmitoyl Coenzyme A Hydrolase (HMR_0422), EC 3.1.2.2
   (6Z,9Z,12Z,15Z,18Z)-tetracosapentaenoyl-CoA + H2O => (6Z,9Z,12Z,15Z,18Z)-TPA + CoA + H+  (cytosol)
   Genes: LOC108536227 or ENSRBIG00000031474 or ACOT7 or BAAT

57. Palmitoyl Coenzyme A Hydrolase (HMR_0426), EC 3.1.2.2
   (4Z,7Z,10Z,13Z,16Z)-docosapentaenoyl-CoA + H2O => (4Z,7Z,10Z,13Z,16Z)-DPA + CoA + H+  (cytosol)
   Genes: LOC108536227 or ENSRBIG00000031474 or ACOT7 or BAAT

58. Palmitoyl Coenzyme A Hydrolase (HMR_0430), EC 3.1.2.2
   (11Z,14Z)-eicosadienoyl-CoA + H2O => (11Z,14Z)-eicosadienoic acid + CoA + H+  (cytosol)
   Genes: LOC108536227 or ENSRBIG00000031474 or ACOT7 or BAAT

59. Palmitoyl Coenzyme A Hydrolase (HMR_0434), EC 3.1.2.2
   (13Z,16Z)-docosadienoyl-CoA + H2O => (13Z,16Z)-docosadienoic acid + CoA + H+  (cytosol)
   Genes: LOC108536227 or ENSRBIG00000031474 or ACOT7 or BAAT

60. Palmitoyl Coenzyme A Hydrolase (HMR_0438), EC 3.1.2.2
   10,13,16-docosatrienoyl-CoA + H2O => 10,13,16-docosatriynoic acid + CoA + H+  (cytosol)
   Genes: LOC108536227 or ENSRBIG00000031474 or ACOT7 or BAAT

61. HMR_3009, EC 3.1.2.2
   H2O + propanoyl-CoA => CoA + H+ + propanoate  (peroxisome)
   Genes: LOC108536227 or ENSRBIG00000031474 or ACOT7 or BAAT
   Evidence: PMID 11013297

62. Choloyl Coenzyme A Hydrolase (HMR_3475), EC 3.1.2.27
   acetyl-CoA + H2O => acetate + CoA + H+  (peroxisome)
   Genes: ACOT8
   Evidence: PMID 10092594, 16756494

63. HMR_3476
   formyl-CoA + H2O => CoA + formate + H+  (peroxisome)
   Evidence: PMID 9166898

64. HMR_3477
   formyl-CoA + H2O => CoA + formate + H+  (cytosol)
   Evidence: PMID 9166898